Organism: Amborella trichopoda
Source: MapMan bin assignment (PLAZA 5.0)

Carotenes (10):
ATR0697G097, ATR0561G173, ATR0006G040, ATR0716G023, ATR0820G109, ATR0763G075, ATR0737G142, ATR0807G145, ATR1093G052, ATR0001G007

Xanthophylls (11):
ATR0069G016 ATR0088G045 ATR0605G380 ATR0661G510 ATR0661G531 ATR0733G233 ATR0772G108 ATR0815G009 ATR0829G022 ATR1125G077 ATR1126G066

Apocarotenoids (5):
ATR0705G050 ATR0605G288 ATR0568G144 ATR0605G328 ATR0705G033

MapMan bin: Secondary metabolism > terpenoids > carotenoid biosynthesis
Identifier: 9.1.6
Parent bin: Secondary metabolism > terpenoids
Child terms with annotated genes: Secondary metabolism > terpenoids > carotenoid biosynthesis > carotenes (10); Secondary metabolism > terpenoids > carotenoid biosynthesis > xanthophylls (11); Secondary metabolism > terpenoids > carotenoid biosynthesis > apocarotenoids (5)
